Pathway: Integrin signaling - Augochlora pura
KEGG pathway apur04518
Organism: Augochlora pura (Eukaryotes > Animals > Insects > Hymenoptera)
Projected from a reference pathway through KEGG orthologs, so not all of it need apply to this organism.
Only part of this genome's gene assignments is listed here.

[Interactions and regulation (reference wiring, genes placed by orthology)]
Lanb1/Lanb2 activates Mys.
144469800 [COL2A] activates Mys.
Lanb1/Lanb2 activates Mys.
144469800 [COL2A] activates Mys.
Lanb1/Lanb2 activates Mys.
Lanb1/Lanb2 activates Mys.
144469800 [COL2A] activates Mys.
144469800 [COL2A] activates Mys.
Lanb1/Lanb2 activates Mys.
Lanb1/Lanb2/144469800 [COL2A] activates Mys.
Mys activates Jbug, Vinc, Pax, Actn and the complex of Parvin + Stck + Ilk.
Ilk activates Akt by phosphorylation.
Akt activates Tor by phosphorylation.
Pi3k92e indirectly activates Akt.

[Genes]
Pi3k92e (144475313): phosphatidylinositol-4,5-bisphosphate 3-kinase catalytic subunit alpha/beta/delta [K00922; EC 2.7.1.153]
Arm (144478606): catenin beta 1 [K02105]
Egfr (144473272): epidermal growth factor receptor [K04361; EC 2.7.10.1]
Jbug (144471742): filamin-A [K04437]
Akt (144474778): RAC serine/threonine-protein kinase [K04456; EC 2.7.11.1]
Lanb2 (144476335): laminin, gamma 1 [K05635]
Lanb1 (144477868): laminin, beta 1 [K05636]
Actn (144474863): actinin alpha 1/4 [K05699]
Vinc (144478714): vinculin [K05700]
Mys (144475297): integrin beta 1 [K05719]
Pax (144469423): paxillin [K05760]
Ilk (144473371): integrin-linked kinase [K06272; EC 2.7.11.1]
Parvin (144471939): parvin [K06275]
Tor (144475262): serine/threonine-protein kinase mTOR [K07203; EC 2.7.11.1]
144469800: collagen type II alpha [K19719]
Stck (144475090): LIM and senescent cell antigen-like-containing domain protein 1/2 [K23354]
